Chromatin organisation > post-translational histone modification > histone acetylation > NuA4 histone acetyltransferase complex > TINTIN module > methylation reader component MRG
Populus trichocarpa, MapMan bin assignment (PLAZA 5.0)

Identifier: 12.3.1.1.3.2
Parent bin: Chromatin organisation > post-translational histone modification > histone acetylation > NuA4 histone acetyltransferase complex > TINTIN module

Genes assigned to this bin (3):
- Potri.002G122500
- LOC7483086 (protein MRG1)
- LOC7464894 (protein MRG2)
